# Glycoside Hydrolase family GH16_2

CAZy family.
Activities in Family: : [retaining] β-1,3-glucanosyltransglucosidase (EC 2.4.1.-); β-transglycosidase (EC 2.4.1.-); Chitin β-1,3/1,6-glucanosyltransferase (EC 2.4.1.-); Xyloglucan:xyloglucosyl transferase (EC 2.4.1.207); GlcNAc-α-1,4-Gal-releasing endo-β-galactosidase (EC 3.2.1.-); MLG endo-β-1,4-glucosidase (EC 3.2.1.-); [retaining] β-1,3-glucanase (EC 3.2.1.-); α-carrageenase (EC 3.2.1.-); β-carrageenase (EC 3.2.1.-); Endo-β-1,4-galactosidase (EC 3.2.1.-); Keratan-sulfate endo-β-1,4-galactosidase / keratanase (EC 3.2.1.103); Xyloglucan-specific endo-β-1,4-glucanase / endo-xyloglucanase (EC 3.2.1.151); [retaining] β-porphyranase (EC 3.2.1.178); Endo-β-1,3-galactanase (EC 3.2.1.181); β-glucosidase (EC 3.2.1.21); β-galactosidase (EC 3.2.1.23); Hyaluronidase / hyaluronoglucosaminidase (EC 3.2.1.35); Endo-β-1,3-glucanase / laminarinase (EC 3.2.1.39); Exo-β-1,3-glucanase (EC 3.2.1.58); Endo-β-1,3(4)-glucanase / lichenase-laminarinase (EC 3.2.1.6); Lichenase / endo-β-1,3-1,4-glucanase (EC 3.2.1.73); β-agarase (EC 3.2.1.81); κ-carrageenase (EC 3.2.1.83);
Activities in Sub Family: No known activity in this subfamily.
Mechanism: Retaining e
Clan: GH-B
3D Structure Status: β-jelly roll
Catalytic Nucleophile/Base: Glu (experimental)
Catalytic Proton Donor: Glu (experimental)
Note: Subfamilies established in (Viborg et al., 2019) [PMID: 31501245]